A KEGG organism pathway
Organism: Aurantimonas sp. HBX-1 (Prokaryotes > Bacteria > Alphaproteobacteria > Aurantimonas)
Projected from a reference pathway through KEGG orthologs, so not all of it need apply to this organism.
Only part of this genome's gene assignments is listed here.

Reactions
  3-Methyl-cis,cis-hexadienedioate => 4-Methylmuconolactone. 4-Methylmuconolactone <=> 3-Methyl-cis,cis-hexadienedioate (R05300, EC 5.5.1.1). Catalysed by muconate cycloisomerase: LXB15_20750.
  3-Methyl-cis,cis-hexadienedioate <=> 3-Methylmuconolactone (R09229, EC 5.5.1.1). Catalysed by muconate cycloisomerase: LXB15_20750.

This pathway is Toluene degradation - Aurantimonas sp. HBX-1.
KEGG pathway aub00623
Class: Metabolism > Xenobiotics biodegradation and metabolism
